Pathway: Pentose and glucuronate interconversions - Pectobacterium parmentieri RNS 08-42-1A
KEGG pathway ppar00040
Organism: Pectobacterium parmentieri RNS 08-42-1A (Prokaryotes > Bacteria > Enterobacteria > Pectobacterium)
Projected from a reference pathway through KEGG orthologs, so not all of it need apply to this organism.
Class: Metabolism > Carbohydrate metabolism

Glucuronate degradation, glucuronate => pyruvate + glyceraldehyde-3P (module M00061, complete in this genome):
Step 1: D-Glucuronate <=> D-Fructuronate (R01482, EC 5.3.1.12). Catalysed by glucuronate isomerase: A8F97_15230.
Step 2: D-Fructuronate <=> D-Mannonate. D-Mannonate + NAD+ <=> D-Fructuronate + NADH + H+ (R02454, EC 1.1.1.57). Catalysed by fructuronate reductase: A8F97_13740, A8F97_14285.
Step 3: D-Mannonate <=> 2-Dehydro-3-deoxy-D-gluconate. D-Mannonate <=> 2-Dehydro-3-deoxy-D-gluconate + H2O (R05606, EC 4.2.1.8). Catalysed by mannonate dehydratase: A8F97_02045; mannonate dehydratase: A8F97_13755, A8F97_20180.
Step 4: 2-Dehydro-3-deoxy-D-gluconate <=> 2-Dehydro-3-deoxy-6-phospho-D-gluconate. ATP + 2-Dehydro-3-deoxy-D-gluconate <=> ADP + 2-Dehydro-3-deoxy-6-phospho-D-gluconate (R01541, EC 2.7.1.45). Catalysed by 2-dehydro-3-deoxygluconokinase: A8F97_17955.
Step 5: 2-Dehydro-3-deoxy-6-phospho-D-gluconate <=> Pyruvate + D-Glyceraldehyde 3-phosphate. 2-Dehydro-3-deoxy-6-phospho-D-gluconate <=> D-Glyceraldehyde 3-phosphate + Pyruvate (R05605, EC 4.1.2.14). Catalysed by 2-dehydro-3-deoxyphosphogluconate aldolase / (4S)-4-hydroxy-2-oxoglutarate aldolase: A8F97_08280.

Galacturonate degradation, bacteria, galacturonate => pyruvate + glyceraldehyde-3P (module M00631, complete in this genome):
Step 1: D-Galacturonate <=> D-Tagaturonate (R01983, EC 5.3.1.12). Catalysed by glucuronate isomerase: A8F97_15230.
Step 2: D-Tagaturonate => D-Altronate. D-Altronate + NAD+ <=> D-Tagaturonate + NADH + H+ (R02555, EC 1.1.1.58). Catalysed by tagaturonate reductase: A8F97_18045, A8F97_15225.
Step 3: D-Altronate => 2-Dehydro-3-deoxy-D-gluconate. D-Altronate <=> 2-Dehydro-3-deoxy-D-gluconate + H2O (R01540, EC 4.2.1.7). Catalysed by altronate hydrolase: A8F97_15220.
Step 4: 2-Dehydro-3-deoxy-D-gluconate <=> 2-Dehydro-3-deoxy-6-phospho-D-gluconate. Reaction R01541 (A8F97_17955), as in step 4 of module M00061.
Step 5: 2-Dehydro-3-deoxy-6-phospho-D-gluconate <=> Pyruvate + D-Glyceraldehyde 3-phosphate. Reaction R05605 (A8F97_08280), as in step 5 of module M00061.

Pectin degradation (module M00081, partly present):
Step 1: Pectin => Pectate. Pectin + n H2O <=> n Methanol + Pectate (R02362, EC 3.1.1.11). Catalysed by pectinesterase: A8F97_12715, A8F97_19315.
Step 2: Pectate => Digalacturonate. Pectate + H2O <=> Digalacturonate + Pectate (R02360, EC 3.2.1.15). Catalysed by polygalacturonase: A8F97_02055.
Step 3: Digalacturonate => D-Galacturonate. Reaction R07413. No gene is listed for this step.

Further reactions:
  UDP-glucose <=> UDP-glucuronate. UDP-glucose + H2O + 2 NAD+ <=> UDP-glucuronate + 2 NADH + 2 H+ (R00286, EC 1.1.1.22). Catalysed by UDPglucose 6-dehydrogenase: A8F97_12130.
  D-Xylulose <=> D-Xylulose 5-phosphate. ATP + D-Xylulose <=> ADP + D-Xylulose 5-phosphate (R01639, EC 2.7.1.17). Catalysed by xylulokinase: A8F97_19265.
  D-Glucose 1-phosphate => UDP-glucose. UTP + D-Glucose 1-phosphate <=> Diphosphate + UDP-glucose (R00289, EC 2.7.7.9). Catalysed by UTP--glucose-1-phosphate uridylyltransferase: A8F97_07225, A8F97_03590.
  L-Gulonate <=> D-Fructuronate. L-Gulonate + NAD+ <=> D-Fructuronate + NADH + H+ (R10848, EC 1.1.1.380). Catalysed by L-gulonate 5-dehydrogenase: A8F97_13750.
  3-Dehydro-L-gulonate <=> (4R,5S)-4,5,6-Trihydroxy-2,3-dioxohexanoate. 3-Dehydro-L-gulonate + NAD+ <=> (4R,5S)-4,5,6-Trihydroxy-2,3-dioxohexanoate + NADH + H+ (R02637, EC 1.1.1.130). Catalysed by 3-dehydro-L-gulonate 2-dehydrogenase: A8F97_22060.
  3-Dehydro-L-gulonate <=> (4R,5S)-4,5,6-Trihydroxy-2,3-dioxohexanoate. 3-Dehydro-L-gulonate + NADP+ <=> (4R,5S)-4,5,6-Trihydroxy-2,3-dioxohexanoate + NADPH + H+ (R02639, EC 1.1.1.130). Catalysed by 3-dehydro-L-gulonate 2-dehydrogenase: A8F97_22060.
  3-Dehydro-L-gulonate => 3-Dehydro-L-gulonate 6-phosphate. 3-Dehydro-L-gulonate + ATP <=> 3-Dehydro-L-gulonate 6-phosphate + ADP (R07127, EC 2.7.1.53). Catalysed by L-xylulokinase: A8F97_22045.
  3-Dehydro-L-gulonate 6-phosphate => L-Xylulose 5-phosphate. 3-Dehydro-L-gulonate 6-phosphate + H+ <=> L-Xylulose 5-phosphate + CO2 (R07125, EC 4.1.1.85). Catalysed by 3-dehydro-L-gulonate-6-phosphate decarboxylase: sgbH (A8F97_22040).
  L-Xylulose <=> L-Xylulose 5-phosphate. ATP + L-Xylulose <=> ADP + L-Xylulose 5-phosphate (R01901, EC 2.7.1.53). Catalysed by L-xylulokinase: A8F97_22045.
  L-Xylulose <=> L-Xylulose 1-phosphate. ATP + L-Xylulose <=> ADP + L-Xylulose 1-phosphate (R01902, EC 2.7.1.5). Catalysed by rhamnulokinase: A8F97_15890.
  L-Xylulose 1-phosphate <=> Glycerone phosphate + Glycolaldehyde (R01785, EC 4.1.2.19). Catalysed by rhamnulose-1-phosphate aldolase: A8F97_15900.
  D-Xylonate <=> 2-Dehydro-3-deoxy-D-xylonate. D-Xylonate <=> 2-Dehydro-3-deoxy-D-xylonate + H2O (R02429, EC 4.2.1.82). Catalysed by xylonate dehydratase: A8F97_00145.
  2-Dehydro-3-deoxy-D-xylonate <=> Pyruvate. 2-Dehydro-3-deoxy-D-xylonate <=> Pyruvate + Glycolaldehyde (R01782, EC 4.1.2.28). Catalysed by 2-dehydro-3-deoxy-D-pentonate aldolase: A8F97_00140.
  D-Xylose <=> D-Xylulose (R01432, EC 5.3.1.5). Catalysed by xylose isomerase: A8F97_19270.
  Pectate => D-Galacturonate. Pectate + H2O <=> D-Galacturonate + Pectate (R01982, EC 3.2.1.15). Catalysed by polygalacturonase: A8F97_02055.
  Pectate => 4-(4-Deoxy-alpha-D-gluc-4-enuronosyl)-D-galacturonate. Pectate <=> 4-(4-Deoxy-alpha-D-gluc-4-enuronosyl)-D-galacturonate + Pectate (R02361, EC 4.2.2.2, 4.2.2.9). Catalysed by pectate lyase: A8F97_06100, A8F97_21290, A8F97_21295, A8F97_21300; pectate disaccharide-lyase: A8F97_07605; pectate disaccharide-lyase: A8F97_18635.
  4-(4-Deoxy-alpha-D-gluc-4-enuronosyl)-D-galacturonate => 5-Dehydro-4-deoxy-D-glucuronate. 4-(4-Deoxy-alpha-D-gluc-4-enuronosyl)-D-galacturonate <=> 2 5-Dehydro-4-deoxy-D-glucuronate (R04382, EC 4.2.2.6). Catalysed by oligogalacturonide lyase: A8F97_07730.
  5-Dehydro-4-deoxy-D-glucuronate <=> (4S)-4,6-Dihydroxy-2,5-dioxohexanoate (R04383, EC 5.3.1.17). Catalysed by 4-deoxy-L-threo-5-hexosulose-uronate ketol-isomerase: A8F97_20950, A8F97_07595.
  Digalacturonate => 4-Deoxy-L-threo-hex-4-enopyranuronate. Digalacturonate <=> 4-Deoxy-L-threo-hex-4-enopyranuronate + D-Galacturonate (R13198, EC 4.2.2.6). Catalysed by oligogalacturonide lyase: A8F97_07730.
  4-Deoxy-L-threo-hex-4-enopyranuronate <=> 5-Dehydro-4-deoxy-D-glucuronate (R13196, EC 4.2.99.25). Catalysed by unsaturated pyranuronate lyase: A8F97_07590.
  2-Dehydro-3-deoxy-D-gluconate <=> (4S)-4,6-Dihydroxy-2,5-dioxohexanoate. 2-Dehydro-3-deoxy-D-gluconate + NAD+ <=> (4S)-4,6-Dihydroxy-2,5-dioxohexanoate + NADH + H+ (R01542, EC 1.1.1.127). Catalysed by 2-dehydro-3-deoxy-D-gluconate 5-dehydrogenase: A8F97_07600.
  D-Ribulose 5-phosphate <=> D-Xylulose 5-phosphate (R01529, EC 5.1.3.1). Catalysed by ribulose-phosphate 3-epimerase: A8F97_21195.
  D-Ribulose <=> D-Ribulose 5-phosphate. ATP + D-Ribulose <=> ADP + D-Ribulose 5-phosphate (R01526, EC 2.7.1.16). Catalysed by L-ribulokinase: A8F97_06990.
  L-Arabinose <=> L-Ribulose (R01761, EC 5.3.1.4). Catalysed by L-arabinose isomerase: A8F97_06995.
  L-Ribulose <=> L-Ribulose 5-phosphate. ATP + L-Ribulose <=> ADP + L-Ribulose 5-phosphate (R02439, EC 2.7.1.16). Catalysed by L-ribulokinase: A8F97_06990.
  L-Ribulose 5-phosphate <=> L-Xylulose 5-phosphate (R03244, EC 5.1.3.22). Catalysed by L-ribulose-5-phosphate 3-epimerase: A8F97_22035.
  L-Ribulose 5-phosphate <=> D-Xylulose 5-phosphate (R05850, EC 5.1.3.4). Catalysed by L-ribulose-5-phosphate 4-epimerase: A8F97_05495, A8F97_22030.

Modules complete in this genome:
  Glucuronate degradation, glucuronate => pyruvate + glyceraldehyde-3P (M00061)
  Galacturonate degradation, bacteria, galacturonate => pyruvate + glyceraldehyde-3P (M00631)
